Cofactor and Prosthetic Group Biosynthesis in Nakamurella lactea DSM 19367
Subsystem of EMBL GEMs Nakamurella lactea DSM 19367, a genome-scale metabolic model of Nakamurella lactea DSM 19367. It holds 110 reactions and 96 genes.
The model file names no subsystems; reactions are grouped by the subsystem or pathway that their identifiers have in BiGG, VMH, KEGG or MetaCyc, so a group may be only a fragment of its pathway.

1. 4-amino-4-deoxychorismate synthase, EC 2.6.1.85
   Chorismate + L-Glutamine => 4-amino-4-deoxychorismate + L-Glutamate  (cytosol)
   Genes: WP_029138298.1 and WP_029138411.1

2. 4-aminobenzoate synthase, EC 4.1.3.38
   4-amino-4-deoxychorismate => 4-Aminobenzoate + H+ + Pyruvate  (cytosol)
   Genes: WP_037365309.1 or WP_051266372.1

3. Dihydropteroate synthase, EC 2.5.1.15
   4-Aminobenzoate + 6-hydroxymethyl-dihydropterin pyrophosphate => Dihydropteroate + Diphosphate  (cytosol)
   Genes: WP_051264917.1 or WP_084614168.1

4. Dihydrofolate synthase, EC 6.3.2.17
   ATP + Dihydropteroate + L-Glutamate => ADP + 7,8-Dihydrofolate + H+ + Phosphate  (cytosol)
   Genes: WP_084613961.1

5. Dihydrofolate reductase, EC 1.5.1.3
   7,8-Dihydrofolate + H+ + NADPH <=> NADP+ + 5,6,7,8-Tetrahydrofolate  (cytosol)
   Genes: WP_029137791.1

6. 1-deoxy-D-xylulose 5-phosphate synthase, EC 2.2.1.7
   Glyceraldehyde 3-phosphate + H+ + Pyruvate => CO2 + 1-deoxy-D-xylulose 5-phosphate  (cytosol)
   Genes: WP_029137342.1

7. 1-deoxy-D-xylulose reductoisomerase, EC 1.1.1.267
   1-deoxy-D-xylulose 5-phosphate + H+ + NADPH => 2-C-methyl-D-erythritol 4-phosphate + NADP+  (cytosol)
   Genes: WP_051264644.1

8. 2-C-methyl-D-erythritol 4-phosphate cytidylyltransferase, EC 2.7.7.60
   2-C-methyl-D-erythritol 4-phosphate + CTP + H+ => 4-(cytidine 5'-diphospho)-2-C-methyl-D-erythritol + Diphosphate  (cytosol)

9. 4-(cytidine 5'-diphospho)-2-C-methyl-D-erythritol kinase, EC 2.7.1.148
   4-(cytidine 5'-diphospho)-2-C-methyl-D-erythritol + ATP => 2-phospho-4-(cytidine 5'-diphospho)-2-C-methyl-D-erythritol + ADP + H+  (cytosol)
   Genes: WP_084614528.1

10. 2-C-methyl-D-erythritol 2,4-cyclodiphosphate synthase, EC 4.6.1.12
   2-phospho-4-(cytidine 5'-diphospho)-2-C-methyl-D-erythritol => 2-C-methyl-D-erythritol 2,4-cyclodiphosphate + CMP  (cytosol)
   Genes: WP_029136265.1

11. 2C-methyl-D-erythritol 2,4 cyclodiphosphate dehydratase
   2-C-methyl-D-erythritol 2,4-cyclodiphosphate + NADH => 1-hydroxy-2-methyl-2-(E)-butenyl 4-diphosphate + H2O + NAD+  (cytosol)
   Genes: WP_037362084.1

12. 1-hydroxy-2-methyl-2-(E)-butenyl 4-diphosphate reductase (dmpp), EC 1.17.1.2
   H+ + 1-hydroxy-2-methyl-2-(E)-butenyl 4-diphosphate + NADH => Dimethylallyl diphosphate + H2O + NAD+  (cytosol)
   Genes: WP_029135775.1 or WP_029138834.1

13. Dimethylallyltranstransferase, EC 2.5.1.1
   Dimethylallyl diphosphate + Isopentenyl diphosphate => Geranyl diphosphate + Diphosphate  (cytosol)
   Genes: WP_051266142.1

14. Geranyltranstransferase, EC 2.5.1.10
   Geranyl diphosphate + Isopentenyl diphosphate => Farnesyl diphosphate + Diphosphate  (cytosol)
   Genes: WP_029138842.1 or WP_051266142.1

15. Octaprenyl pyrophosphate synthase, EC 2.5.1.90
   Farnesyl diphosphate + 5 Isopentenyl diphosphate => All-trans-Octaprenyl diphosphate + 5 Diphosphate  (cytosol)
   Genes: WP_084614158.1

16. 1,4-dihydroxy-2-naphthoate octaprenyltransferase
   1,4-Dihydroxy-2-naphthoate + All-trans-Octaprenyl diphosphate => 2-Demethylmenaquinone 8 + CO2 + H+ + Diphosphate  (cytosol)
   Genes: WP_029136226.1

17. S-adenosylmethione:2-demethylmenaquinone methyltransferase
   2-Demethylmenaquinone 8 + S-Adenosyl-L-methionine => S-Adenosyl-L-homocysteine + H+ + Menaquinone 8  (cytosol)
   Genes: WP_029135993.1

18. 1-hydroxy-2-methyl-2-(E)-butenyl 4-diphosphate reductase (ipdp), EC 1.17.1.2
   H+ + 1-hydroxy-2-methyl-2-(E)-butenyl 4-diphosphate + NADH => H2O + Isopentenyl diphosphate + NAD+  (cytosol)
   Genes: WP_029135775.1 or WP_029138834.1

19. Pyridoxine 5'-phosphate synthase
   1-deoxy-D-xylulose 5-phosphate + NAD+ + O-Phospho-4-hydroxy-L-threonine => CO2 + H+ + 2 H2O + NADH + Pyridoxine 5'-phosphate + Phosphate  (cytosol)

20. Pyridoxine 5'-phosphate oxidase, EC 1.4.3.5
   O2 + Pyridoxine 5'-phosphate => Hydrogen peroxide + Pyridoxal 5'-phosphate  (cytosol)
   Genes: WP_084614152.1 or WP_084614631.1

21. Alanine transaminase
   L-Alanine + Pyridoxal 5'-phosphate => Pyridoxamine 5'-phosphate + Pyruvate  (cytosol)

22. Hypothetical enyme, EC 3.1.3.74
   H2O + Pyridoxamine 5'-phosphate => Phosphate + Pyridoxamine  (cytosol)
   Genes: WP_029137732.1

23. Pyridoxamine kinase, EC 2.7.1.35
   ATP + Pyridoxamine => ADP + H+ + Pyridoxamine 5'-phosphate  (cytosol)
   Genes: WP_029136839.1

24. Pyridoxamine 5'-phosphate oxidase, EC 1.4.3.5
   H2O + O2 + Pyridoxamine 5'-phosphate => Hydrogen peroxide + Ammonium + Pyridoxal 5'-phosphate  (cytosol)
   Genes: WP_084614152.1 or WP_084614631.1

25. Pyridoxal 5-phosphate phosphatase, EC 3.1.3.74
   H2O + Pyridoxal 5'-phosphate => Phosphate + Pyridoxal  (cytosol)
   Genes: WP_029136839.1 or WP_029137732.1

26. Pyridoxal kinase, EC 2.7.1.35
   ATP + Pyridoxal => ADP + H+ + Pyridoxal 5'-phosphate  (cytosol)
   Genes: WP_029136839.1

27. Pyridoxine 5-phosphate phosphatase, EC 3.1.3.74
   H2O + Pyridoxine 5'-phosphate => Phosphate + Pyridoxine  (cytosol)
   Genes: WP_029136839.1 or WP_029137732.1

28. Pyridoxine kinase, EC 2.7.1.35
   ATP + Pyridoxine => ADP + H+ + Pyridoxine 5'-phosphate  (cytosol)
   Genes: WP_029136839.1

29. Gamma-glutamylcysteine synthetase, EC 6.3.2.2
   ATP + L-Cysteine + L-Glutamate => ADP + Gamma-L-Glutamyl-L-cysteine + H+ + Phosphate  (cytosol)
   Genes: WP_029135979.1

30. Glutathione synthetase, EC 6.3.2.3
   ATP + Gamma-L-Glutamyl-L-cysteine + Glycine => ADP + Reduced glutathione + H+ + Phosphate  (cytosol)

31. Glutathione oxidoreductase, EC 1.8.1.7
   Oxidized glutathione + H+ + NADPH <=> 2 Reduced glutathione + NADP+  (cytosol)
   Genes: WP_029135997.1 or WP_051266601.1

32. Glutamyl-tRNA synthetase, EC 6.1.1.24
   ATP + L-Glutamate + TRNA (Glu) => AMP + L-Glutamyl-tRNA(Glu) + Diphosphate  (cytosol)
   Genes: WP_029137112.1 or WP_029137233.1

33. Glutamyl-tRNA reductase, EC 1.2.1.70
   L-Glutamyl-tRNA(Glu) + H+ + NADPH => L-Glutamate 1-semialdehyde + NADP+ + TRNA (Glu)  (cytosol)
   Genes: WP_029135631.1

34. Glutamate-1-semialdehyde aminotransferase, EC 5.4.3.8
   L-Glutamate 1-semialdehyde <=> 5-Amino-4-oxopentanoate  (cytosol)
   Genes: WP_029135637.1 or WP_029137498.1 or WP_051267389.1 or WP_084614955.1

35. Porphobilinogen synthase, EC 4.2.1.24
   2 5-Amino-4-oxopentanoate => H+ + 2 H2O + Porphobilinogen  (cytosol)
   Genes: WP_051264973.1

36. Hydroxymethylbilane synthase, EC 4.3.1.8
   H2O + 4 Porphobilinogen => Hydroxymethylbilane + 4 Ammonium  (cytosol)
   Genes: WP_029135635.1

37. Uroporphyrinogen-III synthase, EC 4.2.1.75
   Hydroxymethylbilane => H2O + Uroporphyrinogen III  (cytosol)
   Genes: WP_029136249.1

38. Uroporphyrinogen methyltransferase, EC 2.1.1.107
   2 S-Adenosyl-L-methionine + Uroporphyrinogen III => 2 S-Adenosyl-L-homocysteine + Dihydrosirohydrochlorin + H+  (cytosol)
   Genes: WP_029137440.1

39. Sirohydrochlorin dehydrogenase (NAD), EC 1.3.1.76
   Dihydrosirohydrochlorin + NAD+ => H+ + NADH + Sirohydrochlorin  (cytosol)
   Genes: WP_029137440.1

40. Sirohydrochlorin ferrochelatase, EC 4.99.1.4
   Fe2+ + Sirohydrochlorin => 3 H+ + Siroheme  (cytosol)
   Genes: WP_029137440.1

41. SHCHD3
   Dihydrosirohydrochlorin + NAD+ => H+ + NADH + Sirohydrochlorin 2  (cytosol)
   Genes: WP_029137440.1

42. Uroporphyrinogen decarboxylase (uroporphyrinogen III), EC 4.1.1.37
   4 H+ + Uroporphyrinogen III => 4 CO2 + Coproporphyrinogen III  (cytosol)
   Genes: WP_029135632.1

43. Coproporphyrinogen oxidase (O2 required), EC 1.3.3.3
   Coproporphyrinogen III + 2 H+ + O2 => 2 CO2 + 2 H2O + Protoporphyrinogen IX  (cytosol)
   Genes: WP_029135605.1

44. Protoporphyrinogen oxidase (aerobic), EC 1.3.3.4
   1.5 O2 + Protoporphyrinogen IX => 3 H2O + Protoporphyrin  (cytosol)
   Genes: WP_029135258.1 or WP_084614001.1

45. Ferrochelatase, EC 4.99.1.1
   Fe2+ + Protoporphyrin => 2 H+ + Protoheme  (cytosol)

46. O-Phospho-4-hydroxy-L-threonine:2-oxoglutarate aminotransferase, EC 2.6.1.52
   L-Glutamate + 2-Oxo-3-hydroxy-4-phosphobutanoate <=> 2-Oxoglutarate + O-Phospho-4-hydroxy-L-threonine  (cytosol)
   Genes: WP_029137763.1

47. 2-oxoglutarate decarboxylase, EC 4.1.1.71
   2-Oxoglutarate + H+ + Thiamine diphosphate => CO2 + Succinate semialdehyde-thiamin diphosphate anion  (cytosol)
   Genes: WP_029136210.1

48. 2-succinyl-6-hydroxy-2,4-cyclohexadiene 1-carboxylate synthase
   Isochorismate + Succinate semialdehyde-thiamin diphosphate anion => 2-Succinyl-6-hydroxy-2,4-cyclohexadiene-1-carboxylate + Pyruvate + Thiamine diphosphate  (cytosol)
   Genes: WP_029136210.1

49. O-succinylbenzoate-CoA synthase, EC 4.2.1.113
   2-Succinyl-6-hydroxy-2,4-cyclohexadiene-1-carboxylate => H2O + O-Succinylbenzoate  (cytosol)
   Genes: WP_029136382.1 or WP_051265321.1

50. O-succinylbenzoate-CoA ligase, EC 6.2.1.26
   ATP + CoA + O-Succinylbenzoate => AMP + Diphosphate + O-Succinylbenzoyl-CoA  (cytosol)
   Genes: WP_029136223.1 or WP_051265506.1

51. Naphthoate synthase, EC 4.1.3.36
   O-Succinylbenzoyl-CoA => CoA + 1,4-Dihydroxy-2-naphthoate  (cytosol)
   Genes: WP_029136222.1

52. 4-Hydroxy-L-threonine synthase, EC 4.2.3.1
   H2O + O-Phospho-4-hydroxy-L-threonine => 4-Hydroxy-L-threonine + Phosphate  (cytosol)
   Genes: WP_029135262.1

53. 4-Hydroxy-L-threonine kinase, EC 2.7.1
   4-Hydroxy-L-threonine + ATP => ADP + H+ + O-Phospho-4-hydroxy-L-threonine  (cytosol)

54. S-adenosylmethione:2-demthylmenaquinole methyltransferase (menaquinone 8), EC 2.1.1.163
   2-Demethylmenaquinol 8 + S-Adenosyl-L-methionine => S-Adenosyl-L-homocysteine + H+ + Menaquinol 8  (cytosol)
   Genes: WP_029135993.1 or WP_051265245.1

55. Aspartate 1-decarboxylase, EC 4.1.1.15
   L-Aspartate + H+ => Beta-Alanine + CO2  (cytosol)
   Genes: WP_029136387.1

56. Pantothenate synthase, EC 6.3.2.1
   Beta-Alanine + ATP + (R)-Pantoate => AMP + H+ + (R)-Pantothenate + Diphosphate  (cytosol)

57. Pantothenate kinase, EC 2.7.1.33
   ATP + (R)-Pantothenate => D-4'-Phosphopantothenate + ADP + H+  (cytosol)
   Genes: WP_084614609.1

58. Phosphopantothenate-cysteine ligase, EC 6.3.2.5
   D-4'-Phosphopantothenate + CTP + L-Cysteine => N-((R)-4-Phosphopantothenoyl)-L-cysteine + CMP + H+ + Diphosphate  (cytosol)
   Genes: WP_084614837.1

59. Phosphopantothenoylcysteine decarboxylase, EC 4.1.1.36
   N-((R)-4-Phosphopantothenoyl)-L-cysteine + H+ => CO2 + Pantetheine 4'-phosphate  (cytosol)
   Genes: WP_084614837.1

60. Pantetheine-phosphate adenylyltransferase, EC 2.7.7.3
   ATP + H+ + Pantetheine 4'-phosphate => Dephospho-CoA + Diphosphate  (cytosol)
   Genes: WP_084613913.1

61. Dephospho-CoA kinase, EC 2.7.1.24
   ATP + Dephospho-CoA => ADP + CoA + H+  (cytosol)
   Genes: WP_084614025.1

62. L-aspartate oxidase, EC 1.5.99
   L-Aspartate + Fumarate => H+ + Iminoaspartate + Succinate  (cytosol)
   Genes: WP_029137069.1

63. Quinolinate synthase, EC 2.5.1.72
   Dihydroxyacetone phosphate + Iminoaspartate => 2 H2O + Phosphate + Quinolinate  (cytosol)
   Genes: WP_029137068.1

64. Nicotinate-nucleotide diphosphorylase (carboxylating), EC 2.4.2.19
   2 H+ + 5-Phospho-alpha-D-ribose 1-diphosphate + Quinolinate => CO2 + Nicotinate D-ribonucleotide + Diphosphate  (cytosol)
   Genes: WP_084614401.1

65. Biotin synthase, EC 2.8.1.6
   Dethiobiotin + 2 Sulfur <=> Biotin + Hydrogen sulfide  (cytosol)

66. 3,4-Dihydroxy-2-butanone-4-phosphate synthase, EC 4.1.99.12
   D-Ribulose 5-phosphate => 3,4-dihydroxy-2-butanone 4-phosphate + Formate + H+  (cytosol)

67. Riboflavin synthase, EC 2.5.1.78
   4-(1-D-Ribitylamino)-5-aminouracil + 3,4-dihydroxy-2-butanone 4-phosphate => 6,7-Dimethyl-8-(1-D-ribityl)lumazine + 2 H2O + Phosphate  (cytosol)
   Genes: WP_029138244.1 and WP_051267173.1

68. Riboflavin synthase, EC 2.5.1.9
   2 6,7-Dimethyl-8-(1-D-ribityl)lumazine => 4-(1-D-Ribitylamino)-5-aminouracil + Riboflavin  (cytosol)
   Genes: WP_029138244.1 and WP_051267173.1

69. Riboflavin kinase, EC 2.7.1.26
   ATP + Riboflavin => ADP + FMN + H+  (cytosol)
   Genes: WP_029135986.1 or WP_051265206.1

70. FMN adenylyltransferase, EC 2.7.7.2
   ATP + FMN + H+ => FAD + Diphosphate  (cytosol)
   Genes: WP_029135986.1

71. FMN reductase, EC 1.5.1.42
   FMN + H+ + NADH => Reduced FMN + NAD+  (cytosol)
   Genes: WP_029135454.1 or WP_084614127.1

72. FMN reductase, EC 1.5.1.39
   FMN + H+ + NADPH => Reduced FMN + NADP+  (cytosol)
   Genes: WP_029135454.1 or WP_084614127.1

73. 2,3-dihydroxybenzoylserine hydrolase
   2,3-dihydroxybenzoylserine + H2O => 2,3-Dihydroxybenzoate + L-Serine  (cytosol)

74. 2,3-dihydro-2,3-dihydroxybenzoate dehydrogenase, EC 1.3.1.28
   2,3-Dihydro-2,3-dihydroxybenzoate + NAD+ <=> 2,3-Dihydroxybenzoate + H+ + NADH  (cytosol)
   Genes: WP_029135810.1 or WP_029136436.1 or WP_029136561.1

75. 2,3-dihydroxybenzoate adenylate synthase, EC 2.7.7.58
   2,3-Dihydroxybenzoate + ATP + H+ => (2,3-Dihydroxybenzoyl)adenylate + Diphosphate  (cytosol)

76. Enterochelin synthase
   3 (2,3-Dihydroxybenzoyl)adenylate + 3 L-seryl-AMP => 6 AMP + Enterochelin + 9 H+  (cytosol)
   Genes: WP_029138741.1

77. (L-seryl)adenylate synthase
   ATP + H+ + L-Serine <=> Diphosphate + L-seryl-AMP  (cytosol)

78. Erythrose 4-phosphate dehydrogenase, EC 1.2.1.72
   D-Erythrose 4-phosphate + H2O + NAD+ <=> 4-Phospho-D-erythronate + 2 H+ + NADH  (cytosol)

79. Erythronate 4-phosphate (4per) dehydrogenase, EC 1.1.1.290
   4-Phospho-D-erythronate + NAD+ <=> H+ + NADH + 2-Oxo-3-hydroxy-4-phosphobutanoate  (cytosol)

80. GDP diphosphokinase, EC 2.7.6.5
   ATP + GDP => AMP + H+ + Guanosine 3',5'-bis(diphosphate)  (cytosol)

81. Guanosine-3',5'-bis(diphosphate) 3'-diphosphatase, EC 3.1.7.2
   H2O + Guanosine 3',5'-bis(diphosphate) => GDP + Diphosphate  (cytosol)
   Genes: WP_051266638.1

82. Glutathione hydralase (periplasmic), EC 3.4.19, 3.4.19.13
   Reduced glutathione + H2O => Cys-Gly + L-Glutamate  (periplasm)
   Genes: WP_029135979.1 or WP_029137514.1

83. GTP cyclohydrolase I, EC 3.5.4.16
   GTP + H2O => 2-Amino-4-hydroxy-6-(erythro-1,2,3-trihydroxypropyl)dihydropteridine triphosphate + Formate + H+  (cytosol)
   Genes: WP_029137422.1 or WP_084614142.1

84. Dihydroneopterin triphosphate pyrophosphatase, EC 3.6.1.67
   2-Amino-4-hydroxy-6-(erythro-1,2,3-trihydroxypropyl)dihydropteridine triphosphate + H2O => Dihydroneopterin monophosphate + H+ + Diphosphate  (cytosol)
   Genes: WP_029136689.1 or WP_029136849.1 or WP_037364178.1

85. Dihydroneopterin monophosphate dephosphorylase, EC 3.6.1.-
   Dihydroneopterin monophosphate + H2O => Dihydroneopterin + Phosphate  (cytosol)
   Genes: WP_029136849.1 or WP_037364178.1

86. Dihydroneopterin aldolase reversible, EC 4.1.2.25
   Dihydroneopterin <=> 6-hydroxymethyl dihydropterin + Glycolaldehyde  (cytosol)
   Genes: WP_029136296.1

87. 6-hydroxymethyl-dihydropterin pyrophosphokinase, EC 2.7.6.3
   6-hydroxymethyl dihydropterin + ATP => 6-hydroxymethyl-dihydropterin pyrophosphate + AMP + H+  (cytosol)

88. GTP cyclohydrolase II (25drapp), EC 3.5.4.25
   GTP + 3 H2O => 2,5-Diamino-6-(ribosylamino)-4-(3H)-pyrimidinone 5'-phosphate + Formate + 2 H+ + Diphosphate  (cytosol)

89. Diaminohydroxyphosphoribosylaminopryrimidine deaminase (25drapp), EC 3.5.4.26
   2,5-Diamino-6-(ribosylamino)-4-(3H)-pyrimidinone 5'-phosphate + H+ + H2O => 5-Amino-6-(5'-phosphoribosylamino)uracil + Ammonium  (cytosol)
   Genes: WP_029138718.1 or WP_051265399.1

90. 5-amino-6-(5-phosphoribosylamino)uracil reductase, EC 1.1.1.193
   5-Amino-6-(5'-phosphoribosylamino)uracil + H+ + NADPH => 5-Amino-6-(5'-phosphoribitylamino)uracil + NADP+  (cytosol)
   Genes: WP_051265399.1 or WP_051266426.1

91. Pyrimidine phosphatase, EC 3.1.3.-
   5-Amino-6-(5'-phosphoribitylamino)uracil + H2O => 4-(1-D-Ribitylamino)-5-aminouracil + Phosphate  (cytosol)

92. GTP diphosphokinase, EC 2.7.6.5
   ATP + GTP => AMP + Guanosine 3'-diphosphate 5'-triphosphate + H+  (cytosol)
   Genes: WP_029137280.1

93. Guanosine 3'-diphosphate 5'-triphosphate 3'-diphosphatase, EC 3.1.7.2
   Guanosine 3'-diphosphate 5'-triphosphate + H2O => GTP + Diphosphate  (cytosol)
   Genes: WP_051266638.1

94. Isochorismate synthase, EC 5.4.4.2
   Chorismate <=> Isochorismate  (cytosol)
   Genes: WP_029136209.1

95. Isochorismatase, EC 3.3.2.1
   H2O + Isochorismate => 2,3-Dihydro-2,3-dihydroxybenzoate + Pyruvate  (cytosol)

96. 3-methyl-2-oxobutanoate hydroxymethyltransferase, EC 2.1.2.11
   3-Methyl-2-oxobutanoate + H2O + 5,10-Methylenetetrahydrofolate => 2-Dehydropantoate + 5,6,7,8-Tetrahydrofolate  (cytosol)

97. 2-dehydropantoate 2-reductase, EC 1.1.1.169
   2-Dehydropantoate + H+ + NADPH => NADP+ + (R)-Pantoate  (cytosol)
   Genes: WP_029136423.1 or WP_029136719.1 or WP_029137838.1

98. NAD diphosphatase, EC 3.6.1.9
   H2O + NAD+ => AMP + 2 H+ + NMN  (cytosol)
   Genes: WP_084613998.1 or WP_084614650.1

99. NMN nucleosidase, EC 3.2.2.14
   H2O + NMN => H+ + Nicotinamide + Alpha-D-Ribose 5-phosphate  (cytosol)

100. Nicotinamidase, EC 3.5.1.19
   H2O + Nicotinamide => Nicotinate + Ammonium  (cytosol)
   Genes: WP_029137856.1 or WP_051264811.1

101. Nicotinic acid mononucleotide pyrophosphorylase, EC 6.3.4.21
   ATP + H2O + Nicotinate + 5-Phospho-alpha-D-ribose 1-diphosphate => ADP + Nicotinate D-ribonucleotide + Phosphate + Diphosphate  (cytosol)
   Genes: WP_051264810.1

102. NAD kinase, EC 2.7.1.23
   ATP + NAD+ => ADP + H+ + NADP+  (cytosol)
   Genes: WP_051267187.1

103. Ribosylnicotinamide kinase, EC 2.7.1.22
   ATP + N Ribosylnicotinamide C11H15N2O5 => ADP + H+ + NMN  (cytosol)
   Genes: WP_029136449.1

104. Thiamine kinase, EC 2.7.1.89
   ATP + Thiamin => ADP + H+ + Thiamin monophosphate  (cytosol)

105. Thiamine-phosphate kinase, EC 2.7.4.16
   ATP + Thiamin monophosphate => ADP + Thiamine diphosphate  (cytosol)
   Genes: WP_029137850.1

106. 5'-deoxyadenosine nuclosidase
   5'-Deoxyadenosine + H2O => 5'-deoxyribose + Adenine  (cytosol)

107. Biotin synthase
   [2Fe-2S] iron-sulfur cluster + S-Adenosyl-L-methionine + Dethiobiotin => [2Fe-1S] desulfurated iron-sulfur cluster + Biotin + 5'-Deoxyadenosine + H+ + L-Methionine  (cytosol)

108. ISC [2Fe-2S] regeneration
   [2Fe-1S] desulfurated iron-sulfur cluster + IscS with bound sulfur + IscU scaffold protein => 4 H+ + IscS sulfur acceptor protein + IscU with bound [2Fe-2S] cluster  (cytosol)
   Genes: WP_051265115.1 and WP_051266821.1

109. ISC Cysteine desulfuration
   L-Cysteine + IscS sulfur acceptor protein => L-Alanine + IscS with bound sulfur  (cytosol)
   Genes: WP_051266821.1

110. ISC [2Fe-2S] Transfer
   4 H+ + IscU with bound [2Fe-2S] cluster => [2Fe-2S] iron-sulfur cluster + IscU scaffold protein  (cytosol)
   Genes: (WP_029137029.1 and WP_051265115.1) or (WP_051265115.1 and WP_051266821.1)

Genes: WP_029135262.1, WP_037365309.1, WP_051266372.1, WP_029138298.1, WP_029138411.1, WP_029135993.1, WP_051265245.1, WP_051265399.1, WP_051266426.1, WP_029136387.1, WP_029137069.1, WP_084614528.1, WP_029135605.1, WP_029135810.1, WP_029136436.1, WP_029136561.1, WP_029137791.1, WP_084613961.1, WP_029136226.1, WP_029136296.1, WP_029138718.1, WP_051264917.1, WP_084614168.1, WP_051266142.1, WP_029135775.1, WP_029138834.1, WP_029136849.1, WP_037364178.1, WP_029136689.1, WP_084614025.1, WP_029136423.1, WP_029136719.1, WP_029137838.1, WP_051264644.1, WP_029137342.1, WP_029138741.1, WP_029135986.1, WP_029135454.1, WP_084614127.1, WP_029135637.1, WP_029137498.1, WP_051267389.1, WP_084614955.1, WP_051266638.1, WP_029135979.1, WP_029135631.1, WP_029137112.1, WP_029137233.1, WP_029138842.1, WP_029135997.1, WP_051266601.1, WP_029137514.1, WP_029137422.1, WP_084614142.1, WP_029137280.1, WP_029135635.1, WP_029137732.1, WP_051265115.1, WP_051266821.1, WP_029137029.1, WP_029136209.1, WP_037362084.1, WP_029136265.1, WP_084613998.1, WP_084614650.1, WP_051267187.1, WP_051264810.1, WP_029137856.1, WP_051264811.1, WP_084614401.1, WP_029136222.1, WP_084614158.1, WP_029137763.1, WP_029136210.1, WP_084614152.1, WP_084614631.1, WP_029136839.1, WP_084614609.1, WP_051264973.1, WP_084614837.1, WP_029135258.1, WP_084614001.1, WP_084613913.1, WP_029137068.1, WP_051265206.1, WP_029138244.1, WP_051267173.1, WP_029136449.1, WP_029137440.1, WP_029136223.1, WP_051265506.1, WP_029136382.1, WP_051265321.1, WP_029137850.1, WP_029136249.1, WP_029135632.1